Target: Rbpms2
Organism: Rattus norvegicus (translated from human by orthology)
Evidence: text mining, prediction, high-throughput screens or automatic expansion of pathway diagrams; not curated as such by hand
Identifier: B5DFF2
Protein name: RNA binding protein, mRNA processing factor 2

Text-mined or predicted regulation:
Transcription factors without a cited paper, each regulates transcription of Rbpms2: A0A8I5ZMQ8, Egr1, Esr1, Hnf4a, Tp53 [PAZAR, DoRothEA confidence D]